# L-Cysteine Degradation (SMP0646237)

Organism: Helicobacter canadensis MIT 98-5491
Category: Metabolite Pathway / Metabolic
Propagated by homology from SMP0002122

## Summary
The degradation of cysteine starts with L-cysteine reacting with l-cysteine desulfhydrase resulting in the release of a hydrogen sulfide, a hydrogen ion and a a 2-aminoprop-2-enoate. The latter compound in turn reacts spontaneously to form a 2-iminopropanoate. This compound in turn reacts spontaneously with water and a hydrogen ion resulting in the release of ammonium and pyruvate.

## Reactions among these elements
1. 2-aminoprop-2-enoate => 2-iminopropanoate
2. 2-iminopropanoate + Water + Hydrogen Ion => Ammonium + Pyruvic acid

## Genes in the diagram
HCAN_0485

## Compounds and other labels in the diagram
2-aminoprop-2-enoate; 2-iminopropanoate; Ammonium; Hydrogen Ion; Hydrogen sulfide; L-Cysteine; Pyruvic acid; Water